Pathway: Anthocyanin biosynthesis - Lolium perenne (perennial ryegrass)
KEGG pathway lper00942
Organism: Lolium perenne (perennial ryegrass) (Eukaryotes > Plants > Monocots > Grass family)
Genes are placed on KEGG's reference pathway by orthology. The organism may not use every step.
Class: Metabolism > Biosynthesis of other secondary metabolites

## Reactions
- Pelargonidin => Pelargonidin 3-O-glucoside. Pelargonidin + UDP-glucose <=> Pelargonidin 3-O-glucoside + UDP (R06534, EC 2.4.1.115). Catalysed by anthocyanidin 3-O-glucosyltransferase: 127311709, 127317887, 127336551.
- Cyanidin => Cyanidin 3-O-glucoside. Cyanidin + UDP-glucose <=> Cyanidin 3-O-glucoside + UDP (R06535, EC 2.4.1.115). Catalysed by anthocyanidin 3-O-glucosyltransferase: 127311709, 127317887, 127336551.
- Delphinidin => Delphinidin 3-O-glucoside. Delphinidin + UDP-glucose <=> Delphinidin 3-O-glucoside + UDP (R06536, EC 2.4.1.115). Catalysed by anthocyanidin 3-O-glucosyltransferase: 127311709, 127317887, 127336551.
